Amino sugar and nucleotide sugar metabolism in unclassified Phascolarctobacterium (metagenomic species pangenome msp_1844)
Subsystem of Gut microbiome atlas model msp_1844, a genome-scale metabolic model of unclassified Phascolarctobacterium (metagenomic species pangenome msp_1844). It holds 9 reactions.
The model file names no subsystems; reactions are grouped by the subsystem or pathway that their identifiers have in BiGG, VMH, KEGG or MetaCyc, so a group may be only a fragment of its pathway.

1. Hexosaminidase (rxn00016), EC 3.2.1.52
   H2O + Chitobiose -> 2 N-Acetyl-D-glucosamine  (cytosol)

2. D-Glucosamine 1-phosphate 1,6-phosphomutase (rxn01485), EC 5.4.2.10, 5.4.2.2
   D-Glucosamine1-phosphate <-> D-Glucosamine phosphate  (cytosol)

3. Acetyl-CoA:D-glucosamine-1-phosphate N-acetyltransferase (rxn03638), EC 2.3.1.157, 2.3.1.4
   Acetyl-CoA + D-Glucosamine1-phosphate -> CoA + H+ + N-Acetyl-D-glucosamine1-phosphate  (cytosol)

4. UTP:N-acetyl-alpha-D-glucosamine-1-phosphate uridylyltransferase (rxn00293), EC 2.7.7.23
   UTP + N-Acetyl-D-glucosamine1-phosphate <-> PPi + UDP-N-acetylglucosamine  (cytosol)

5. UDP-N-acetyl-D-glucosamine 2-epimerase (rxn00297), EC 5.1.3.14
   UDP-N-acetylglucosamine <-> UDP-N-acetyl-D-mannosamine  (cytosol)

6. rxn01953, EC 3.1.4.-, 5.1.3.14
   H2O + UDP-N-acetyl-D-mannosamine -> UDP + N-Acetyl-D-mannosamine  (cytosol)

7. Phosphoenolpyruvate:UDP-N-acetyl-D-glucosamine (rxn00461), EC 2.5.1.7
   UDP-N-acetylglucosamine + Phosphoenolpyruvate <-> Phosphate + H+ + UDP-N-acetylglucosamine enolpyruvate  (cytosol)

8. UDP-N-acetylmuramate:NADP+ oxidoreductase (rxn02284), EC 1.1.1.158
   NADH + H+ + UDP-N-acetylglucosamine enolpyruvate -> NAD + UDP-MurNAc  (cytosol)

9. UDP-N-acetylmuramate:NADP+ oxidoreductase (rxn02285), EC 1.1.1.158
   NADPH + H+ + UDP-N-acetylglucosamine enolpyruvate -> NADP + UDP-MurNAc  (cytosol)